# Sulfur relay system - Pontibacter sp. SGAir0037
KEGG pathway pont04122
Organism: Pontibacter sp. SGAir0037 (Prokaryotes > Bacteria > Bacteroidota > Pontibacter)
Genes are placed on KEGG's reference pathway by orthology. The organism may not use every step.
Only part of this genome's gene assignments is listed here.
Class: Genetic Information Processing > Folding, sorting and degradation

Ubiquitin and ubiquitin-like proteins (Ubls) are signalling messengers that control many cellular functions, such as cell proliferation, apoptosis, and DNA repair. It is suggested that Ub-protein modification evolved from prokaryotic sulfurtransfer systems. Molybdenum cofactor (Moco) and thiamin are sulfur-containing cofactors whose biosynthesis includes a key sulfur transfer step that uses unique sulfur carrier proteins, MoaD and ThiS. Ubiquitin, MoaD, and ThiS are all structurally related proteins whose C-termini are activated through adenylation by homologous E1-like enzymes. s2T biosynthesis may share similar chemistry with Moco and thiamin synthesis. In Saccharomyces cerevisiae, Urm1 and Uba4 function as part of a ubl protein conjugation system, though they have sequence homology to bacterial sulfur-transfer enzymes and the ability to function in sulfur transfer.

Interactions and regulation (reference wiring, genes placed by orthology)
Key: -> activation, -| inhibition, => induced expression, =| repressed expression, --- binding, -+- dissociation, ..> indirect effect, -/- lost interaction, ... state change.
C1N53_19400 [iscS] -> C1N53_20705 [moeZR]

Genes
thiS (C1N53_20735): sulfur carrier protein [K03154]
moaC (C1N53_03125): cyclic pyranopterin monophosphate synthase [K03637; EC 4.6.1.17]
moaA (C1N53_03115): GTP 3',8-cyclase [K03639; EC 4.1.99.22]
C1N53_19400: cysteine desulfurase [K04487; EC 2.8.1.7]
C1N53_20705: molybdenum cofactor biosynthesis protein MoeB [K21147; EC 2.7.7.80, 2.7.7.-, 2.8.1.11, 2.8.1.-]
